Dimethylallyl diphosphate biosynthesis in Amphiprion ocellaris

Class: Isoprenoid biosynthesis. Proteins placed by automatic annotation (unreviewed entries).

Sub-pathway: dimethylallyl diphosphate from isopentenyl diphosphate
Step 1 of 1: isopentenyl-diphosphate Delta-isomerase (EC 5.3.3.2). Genes: IDI1 (A0A3Q1C9T4)
  isopentenyl diphosphate = dimethylallyl diphosphate [RHEA:23284]
